# Protein biosynthesis > aminoacyl-tRNA synthetase activities > glutamyl-tRNA-dependent amidotransferase complex

Organism: Solanum lycopersicum
Source: MapMan bin assignment (PLAZA 5.0)

Protein biosynthesis > aminoacyl-tRNA synthetase activities > glutamyl-tRNA-dependent amidotransferase complex > component GatA (1):
- LOC101249307 (glutamyl-tRNA(Gln) amidotransferase subunit A, chloroplastic/mitochondrial)

Protein biosynthesis > aminoacyl-tRNA synthetase activities > glutamyl-tRNA-dependent amidotransferase complex > component GatB (1):
- GATB

Protein biosynthesis > aminoacyl-tRNA synthetase activities > glutamyl-tRNA-dependent amidotransferase complex > component GatC (1):
LOC101255220

Identifier: 17.2.8
Parent bin: Protein biosynthesis > aminoacyl-tRNA synthetase activities
Child terms with annotated genes: Protein biosynthesis > aminoacyl-tRNA synthetase activities > glutamyl-tRNA-dependent amidotransferase complex > component GatA (1); Protein biosynthesis > aminoacyl-tRNA synthetase activities > glutamyl-tRNA-dependent amidotransferase complex > component GatB (1); Protein biosynthesis > aminoacyl-tRNA synthetase activities > glutamyl-tRNA-dependent amidotransferase complex > component GatC (1)
